# Cell cycle organisation > organelle division > plastid division > FtsZ ring placement > MinD-interacting factor (MCD1)

Organism: Zea mays
Source: MapMan bin assignment (PLAZA 5.0)

Genes assigned to this bin (2):
- LOC100276228 (Protein MULTIPLE CHLOROPLAST DIVISION SITE 1)
- LOC100277044 (uncharacterized LOC100277044)

Identifier: 13.6.1.2.2
Parent bin: Cell cycle organisation > organelle division > plastid division > FtsZ ring placement
